Coenzyme A biosynthesis in Melissococcus plutonius ATCC 35311

Class: Cofactor biosynthesis. Proteins placed by automatic annotation (unreviewed entries).

Sub-pathway: CoA from (R)-pantothenate
Step 1 of 5: pantothenate kinase (EC 2.7.1.33). Genes: coaA (MPTP_0224, F3Y894)
  (R)-pantothenate + ATP = (R)-4'-phosphopantothenate + ADP + H(+) [RHEA:16373]
Step 4 of 5: pantetheine-phosphate adenylyltransferase (EC 2.7.7.3). Genes: coaD (MPTP_1254, F3YB24)
  (R)-4'-phosphopantetheine + ATP + H(+) = 3'-dephospho-CoA + diphosphate [RHEA:19801]
Step 5 of 5: dephospho-CoA kinase (EC 2.7.1.24). Genes: coaE (MPTP_1617, F3YC17)
  3'-dephospho-CoA + ATP = ADP + CoA + H(+) [RHEA:18245]
